EMBL GEMs Basilea psittacipulmonis DSM 24701: Aromatic Compounds Degradation, B Ketoadipate pathway
Organism: Basilea psittacipulmonis DSM 24701
3 reactions and 1 gene.
The model file names no subsystems; reactions are grouped by the subsystem or pathway that their identifiers have in BiGG, VMH, KEGG or MetaCyc, so a group may be only a fragment of its pathway.

reaction | equation | compartment | EC | gene rule | PMID
3-oxoadipate enol-lactone hydrolase | H2O + 5-Oxo-4,5-dihydrofuran-2-acetate -> H+ + 3-Oxoadipate | cytosol | 3.1.1.24 | WP_038500084.1 | -
Protocatechuate 3 4 dioxygenase | O2 + 3,4-Dihydroxybenzoate -> 2 H+ + Cis,cis-Butadiene-1,2,4-tricarboxylate | cytosol | 1.13.11.3 | - | -
MUCCY kt | H+ + Cis,cis-Butadiene-1,2,4-tricarboxylate -> 4-Carboxymuconolactone | cytosol | 5.5.1.2 | - | -